Hexose metabolism in Neopipo cinnamomea

Class: Carbohydrate metabolism. Proteins placed by automatic annotation (unreviewed entries).

Member: aldose 1-epimerase (EC 5.1.3.3). Genes: Galm (NEOCIN_R08932, A0A7K4QJ82)
  alpha-D-glucose = beta-D-glucose [RHEA:10264]
  alpha-D-galactose = beta-D-galactose [RHEA:28675]
Member: hexokinase (EC 2.7.1.1); glucokinase (EC 2.7.1.2). Genes: Hk1_1 (NEOCIN_R04509, A0A7K4QNQ0), Hk1_0 (NEOCIN_R04503, A0A7K4QNQ6), Hk2 (NEOCIN_R09830, A0A7K4RDE7)
  D-glucose + ATP = D-glucose 6-phosphate + ADP + H(+) [RHEA:17825]
  a D-hexose + ATP = a D-hexose 6-phosphate + ADP + H(+) [RHEA:22740]
  D-fructose + ATP = D-fructose 6-phosphate + ADP + H(+) [RHEA:16125]
Member: hexokinase (EC 2.7.1.1); glucokinase (EC 2.7.1.2). Genes: Hk3 (NEOCIN_R12055, A0A7K4QHP6), Gck (NEOCIN_R06492, A0A7K4RAE7)
  D-glucose + ATP = D-glucose 6-phosphate + ADP + H(+) [RHEA:17825]
  a D-hexose + ATP = a D-hexose 6-phosphate + ADP + H(+) [RHEA:22740]
  D-fructose + ATP = D-fructose 6-phosphate + ADP + H(+) [RHEA:16125]
  D-mannose + ATP = D-mannose 6-phosphate + ADP + H(+) [RHEA:11028]
